Transport, Outer Membrane in Rickettsia prowazekii str Madrid E
Subsystem of EMBL GEMs Rickettsia prowazekii str Madrid E, a genome-scale metabolic model of Rickettsia prowazekii str Madrid E. It holds 10 reactions and 1 gene.
The model file names no subsystems; reactions are grouped by the subsystem or pathway that their identifiers have in BiGG, VMH, KEGG or MetaCyc, so a group may be only a fragment of its pathway.

reaction | equation | compartment | EC | gene rule | PMID
2-oxobutanoate transport via diffusion (extracellular to periplasm) | 2-Oxobutanoate [extracellular space] <-> 2-Oxobutanoate [periplasm] | several | - | NP_221122.1 | -
3-methylbutanoic acid transport via diffusion (extracellular to periplasm) | 3-Methylbutanoic acid [extracellular space] <-> 3-Methylbutanoic acid [periplasm] | several | - | NP_221122.1 | -
3OXOADPt LPAREN ex RPAREN | 3-Oxoadipate [extracellular space] <-> 3-Oxoadipate [periplasm] | several | - | - | -
4-Hydroxybenzoate transport (extracellular) | 4-Hydroxybenzoate [extracellular space] <-> 4-Hydroxybenzoate [periplasm] | several | - | NP_221122.1 | -
Benzoate transport via diffusion (extracellular to periplasm) | Benzoate [extracellular space] <-> Benzoate [periplasm] | several | - | NP_221122.1 | -
Fe-enterobactin transport via ton system (extracellular) | Fe-enterobactin [extracellular space] + H+ [periplasm] -> H+ [cytosol] + Fe-enterobactin [periplasm] | several | - | - | -
Guanine transport via diffusion (extracellular to periplasm) | Guanine [extracellular space] <-> Guanine [periplasm] | several | - | NP_221122.1 | -
KDO(2)-lipid IV A transport via vector (periplasm to extracellular) | KDO(2)-lipid IV(A) [periplasm] -> KDO(2)-lipid IV(A) [extracellular space] | several | - | - | -
Oxalate:Formate antiporter (extracellular to periplasm) | Oxalate [extracellular space] <-> Oxalate [periplasm] | several | - | NP_221122.1 | -
Toluene  outer membrane porin transport | Toluene [extracellular space] <-> Toluene [periplasm] | several | - | NP_221122.1 | -